Organism: Elsinoe australis. Proteins placed by automatic annotation (unreviewed entries).

Sub-pathway: (S)-dihydroorotate from bicarbonate
Step 2 of 3: aspartate carbamoyltransferase (EC 2.1.3.2); carbamoyl-phosphate synthase (glutamine-hydrolyzing) (EC 6.3.5.5); carbamoyl-phosphate synthase (ammonia) (EC 6.3.4.16); glutaminase (EC 3.5.1.2). Genes: B9Z65_1667 (A0A2P7YGK6)
  carbamoyl phosphate + L-aspartate = N-carbamoyl-L-aspartate + phosphate + H(+) [RHEA:20013]
  hydrogencarbonate + L-glutamine + 2 ATP + H2O = carbamoyl phosphate + L-glutamate + 2 ADP + phosphate + 2 H(+) [RHEA:18633]
  hydrogencarbonate + NH4(+) + 2 ATP = carbamoyl phosphate + 2 ADP + phosphate + 2 H(+) [RHEA:18029]
  L-glutamine + H2O = L-glutamate + NH4(+) [RHEA:15889]

Sub-pathway: orotate from (S)-dihydroorotate (quinone route)
Step 1 of 1: dihydroorotate dehydrogenase (quinone) (EC 1.3.5.2). Genes: B9Z65_4374 (A0A2P7Z2L4)
  (S)-dihydroorotate + a quinone = orotate + a quinol [RHEA:30187]

Sub-pathway: UMP from orotate
Step 1 of 2: orotate phosphoribosyltransferase (EC 2.4.2.10). Genes: B9Z65_4050 (A0A2P7Z1P5)
  orotidine 5'-phosphate + diphosphate = orotate + 5-phospho-alpha-D-ribose 1-diphosphate [RHEA:10380]
Step 2 of 2: orotidine-5'-phosphate decarboxylase (EC 4.1.1.23). Genes: B9Z65_3413 (A0A2P7ZYC3)
  orotidine 5'-phosphate + H(+) = UMP + CO2 [RHEA:11596]

Not placed at a step:
Member: dihydroorotate oxidase (fumarate) (EC 1.3.98.1). Genes: B9Z65_8 (A0A2P7YWK7)
  (S)-dihydroorotate + fumarate = orotate + succinate [RHEA:30059]
Other members. Genes: B9Z65_769 (A0A2P8AJK5)

Pathway: UMP biosynthesis via de novo pathway (pyrimidine metabolism) in Elsinoe australis.
